Organism: Enhydrobacter aerosaccus. Proteins placed by automatic annotation (unreviewed entries).

Sub-pathway: succinyl-CoA from propanoyl-CoA
Step 1 of 3: propionyl-CoA carboxylase (EC 6.4.1.3). Genes: SAMN02745126_00567 (A0A1T4JY97)
  propanoyl-CoA + hydrogencarbonate + ATP = (S)-methylmalonyl-CoA + ADP + phosphate + H(+) [RHEA:23720]

Pathway: propanoyl-CoA degradation (metabolic intermediate metabolism) in Enhydrobacter aerosaccus.
